Organism: Homo sapiens

Predicted complexes listed under this subunit:
1. PRSS1, PRSS2, [this subunit] [hu.MAP3]
2. PRSS1, PRSS2, CD8B, FCER1A, [this subunit] [hu.MAP3]
3. PRSS1, PRSS2, FCER1A, [this subunit], DKK2 [hu.MAP3]
4. PRSS1, PRSS2, CD8B, FCER1A, [this subunit], DKK2 [hu.MAP3]

Subunit: PRSS3